Organism: Pseudomonas palleroniana. Proteins placed by automatic annotation (unreviewed entries).

Sub-pathway: L-histidine from 5-phospho-alpha-D-ribose 1-diphosphate
Step 1 of 9: ATP phosphoribosyltransferase (EC 2.4.2.17). Genes: hisG (C9383_10225, A0A1H5IIW6)
  1-(5-phospho-beta-D-ribosyl)-ATP + diphosphate = 5-phospho-alpha-D-ribose 1-diphosphate + ATP [RHEA:18473]
Step 2 of 9: phosphoribosyl-ATP diphosphatase (EC 3.6.1.31). Genes: hisE (C9383_17190, A0A1H5JSK0)
  1-(5-phospho-beta-D-ribosyl)-ATP + H2O = 1-(5-phospho-beta-D-ribosyl)-5'-AMP + diphosphate + H(+) [RHEA:22828]
Step 3 of 9: phosphoribosyl-AMP cyclohydrolase (EC 3.5.4.19); phosphoribosyl-ATP diphosphatase (EC 3.6.1.31). Genes: hisI (C9383_17185, A0A1H5JSR1)
  1-(5-phospho-beta-D-ribosyl)-5'-AMP + H2O = 1-(5-phospho-beta-D-ribosyl)-5-[(5-phospho-beta-D-ribosylamino)methylideneamino]imidazole-4-carboxamide [RHEA:20049]
  1-(5-phospho-beta-D-ribosyl)-ATP + H2O = 1-(5-phospho-beta-D-ribosyl)-5'-AMP + diphosphate + H(+) [RHEA:22828]
Step 4 of 9: 1-(5-phosphoribosyl)-5-[(5-phosphoribosylamino)methylideneamino]imidazole-4-carboxamide isomerase (EC 5.3.1.16). Genes: C9383_23005 (A0A2T4FGJ9)
  1-(5-phospho-beta-D-ribosyl)-5-[(5-phospho-beta-D-ribosylamino)methylideneamino]imidazole-4-carboxamide = 5-[(5-phospho-1-deoxy-D-ribulos-1-ylimino)methylamino]-1-(5-phospho-beta-D-ribosyl)imidazole-4-carboxamide [RHEA:15469]
Step 5 of 9: imidazole glycerol-phosphate synthase (EC 4.3.2.10). Genes: hisF (C9383_23010, A0A1H5JWK3)
  5-[(5-phospho-1-deoxy-D-ribulos-1-ylimino)methylamino]-1-(5-phospho-beta-D-ribosyl)imidazole-4-carboxamide + L-glutamine = D-erythro-1-(imidazol-4-yl)glycerol 3-phosphate + 5-amino-1-(5-phospho-beta-D-ribosyl)imidazole-4-carboxamide + L-glutamate + H(+) [RHEA:24793]
Step 5 of 9: imidazole glycerol-phosphate synthase (EC 4.3.2.10); glutaminase (EC 3.5.1.2). Genes: hisH (C9383_22990, A0A1H5JWP2)
  5-[(5-phospho-1-deoxy-D-ribulos-1-ylimino)methylamino]-1-(5-phospho-beta-D-ribosyl)imidazole-4-carboxamide + L-glutamine = D-erythro-1-(imidazol-4-yl)glycerol 3-phosphate + 5-amino-1-(5-phospho-beta-D-ribosyl)imidazole-4-carboxamide + L-glutamate + H(+) [RHEA:24793]
  L-glutamine + H2O = L-glutamate + NH4(+) [RHEA:15889]
Step 6 of 9: imidazoleglycerol-phosphate dehydratase (EC 4.2.1.19). Genes: hisB (C9383_22985, A0A1H5JWW2)
  D-erythro-1-(imidazol-4-yl)glycerol 3-phosphate = 3-(imidazol-4-yl)-2-oxopropyl phosphate + H2O [RHEA:11040]
Step 7 of 9: histidinol-phosphate transaminase (EC 2.6.1.9). Genes: hisC (C9383_01945, A0A1H5GBU1), hisC (C9383_10215, A0A1H5IHL6)
  L-histidinol phosphate + 2-oxoglutarate = 3-(imidazol-4-yl)-2-oxopropyl phosphate + L-glutamate [RHEA:23744]
Step 9 of 9: histidinol dehydrogenase (EC 1.1.1.23). Genes: hisD (C9383_10220, A0A1H5IGV9)
  L-histidinol + 2 NAD(+) + H2O = L-histidine + 2 NADH + 3 H(+) [RHEA:20641]

Not placed at a step:
Other members. Genes: hisZ (C9383_13125, A0A1H5JFZ2)

Pathway: L-histidine biosynthesis (amino-acid biosynthesis) in Pseudomonas palleroniana.
